EMBL GEMs Sphaerochaeta pleomorpha str Grapes: Methylglyoxal Metabolism
Organism: Sphaerochaeta pleomorpha str Grapes
5 reactions and 8 genes.
The model file names no subsystems; reactions are grouped by the subsystem or pathway that their identifiers have in BiGG, VMH, KEGG or MetaCyc, so a group may be only a fragment of its pathway.

reaction | equation | compartment | EC | gene rule | PMID
Methylglyoxal synthase | Dihydroxyacetone phosphate → Methylglyoxal + Phosphate | cytosol | 4.2.3.3 | WP_014270576.1 (can also be spontaneous) | -
Aldose reductase (methylglyoxal) | H+ + Methylglyoxal + Nicotinamide adenine dinucleotide phosphate - reduced → Acetol + Nicotinamide adenine dinucleotide phosphate | cytosol | 1.1.1.- | WP_014270947.1 or WP_014271745.1 or WP_014271835.1 | -
D-Lactaldehyde:NAD+ 1-oxidoreductase | H+ + Methylglyoxal + Nicotinamide adenine dinucleotide - reduced → D-Lactaldehyde + Nicotinamide adenine dinucleotide | cytosol | 1.1.1.79 | WP_014269506.1 | -
Lactoylglutathione lyase | Reduced glutathione + Methylglyoxal → (R)-S-Lactoylglutathione | cytosol | 4.4.1.5 | WP_014270133.1 | -
Hydroxyacylglutathione hydrolase | H2O + (R)-S-Lactoylglutathione → Reduced glutathione + H+ + D-Lactate | cytosol | 3.1.2.6 | WP_014269039.1 or WP_014271366.1 | -

Genes: WP_014270947.1, WP_014271745.1, WP_014271835.1, WP_014269039.1, WP_014271366.1, WP_014269506.1, WP_014270133.1, WP_014270576.1